Organism: Sphingomonas xinjiangensis. Proteins placed by automatic annotation (unreviewed entries).

Sub-pathway: alpha-ribazole from 5,6-dimethylbenzimidazole
Step 1 of 2: nicotinate-nucleotide--dimethylbenzimidazole phosphoribosyltransferase (EC 2.4.2.21). Genes: cobT (FHT02_002185, A0A840YF62)
  5,6-dimethylbenzimidazole + nicotinate beta-D-ribonucleotide = alpha-ribazole 5'-phosphate + nicotinate + H(+) [RHEA:11196]

Pathway: alpha-ribazole biosynthesis (nucleoside biosynthesis) in Sphingomonas xinjiangensis.
